IMP biosynthesis via salvage pathway in Smittium mucronatum

Class: Purine metabolism. Proteins placed by automatic annotation (unreviewed entries).

Sub-pathway: IMP from hypoxanthine
Step 1 of 1: hypoxanthine phosphoribosyltransferase (EC 2.4.2.8). Genes: AYI68_g4048 (A0A1R0GY66)
  IMP + diphosphate = hypoxanthine + 5-phospho-alpha-D-ribose 1-diphosphate [RHEA:17973]

Not placed at a step:
Other members. Genes: AYI68_g6652 (A0A1R0GM84)
